Coenzyme A biosynthesis in Gelidibacter gilvus

Class: Cofactor biosynthesis. Proteins placed by automatic annotation (unreviewed entries).

Sub-pathway: CoA from (R)-pantothenate
Step 1 of 5: pantothenate kinase (EC 2.7.1.33). Genes: coaX (ESZ48_10320, A0A4V1LMV7)
  (R)-pantothenate + ATP = (R)-4'-phosphopantothenate + ADP + H(+) [RHEA:16373]
Step 3 of 5: phosphopantothenoylcysteine decarboxylase (EC 4.1.1.36); phosphopantothenate--cysteine ligase (CTP) (EC 6.3.2.5). Genes: coaBC (ESZ48_08335, A0A4Q0XHK1)
  N-[(R)-4-phosphopantothenoyl]-L-cysteine + H(+) = (R)-4'-phosphopantetheine + CO2 [RHEA:16793]
  (R)-4'-phosphopantothenate + L-cysteine + CTP = N-[(R)-4-phosphopantothenoyl]-L-cysteine + CMP + diphosphate + H(+) [RHEA:19397]
Step 4 of 5: pantetheine-phosphate adenylyltransferase (EC 2.7.7.3). Genes: coaD (ESZ48_12890, A0A4Q0XER2)
  (R)-4'-phosphopantetheine + ATP + H(+) = 3'-dephospho-CoA + diphosphate [RHEA:19801]
Step 5 of 5: dephospho-CoA kinase (EC 2.7.1.24). Genes: coaE (ESZ48_08365, A0A4V1LN40)
  3'-dephospho-CoA + ATP = ADP + CoA + H(+) [RHEA:18245]
